Pathway: Vancomycin resistance - Cycloclasticus sp. P1
KEGG pathway cyq01502
Organism: Cycloclasticus sp. P1 (Prokaryotes > Bacteria > other Gammaproteobacteria > Cycloclasticus)
Projected from a reference pathway through KEGG orthologs, so not all of it need apply to this organism.
Class: Human Diseases > Drug resistance: antimicrobial

Vancomycin (VCM) is a glycopeptide antibiotic agent that inhibits the synthesis of peptidolgycan in the production of bacterial cell walls. It is active in most Gram-positive bacteria and acts by binding to the D-Ala-D-Ala C-terminus of pentapeptide, thus blocking the addition of subunits to the peptidoglycan backbone. The resistance to VCM was first described among enterococci in the late 1980s in Europe. Subsequently, vancomycin-resistant enteococci (VRE) have been observed in many countries. The genes encoding resistance are carried on plasmids that can tranfer themselves from cell to cell and on tranponsons that can jump from plamids to the chromosome. Up to now, at least six resistance operon types are characterized, namely VanA, VanB, VanC, VanD, VanE and VanG. The VanA and VanB operons are detected on plasmids or in the chromosome, whereas the rest are found in the chromosome. In addition, Streptomyces, which is non-pathogenic, non-glycopeptide-producing actinomycete, also shows high-level resistance to VCM. In Streptomyces, novel genes (vanK and vanJ) are characterized with no counterparts found in the resistance clusters of pathogenic bacteria. The expression of vancomycin resistance pathway is induced by the VanS-VanR two component system, and D-Ala-D-Lac or D-Ala-D-Ser dipsipeptides are formed in place of D-Ala-D-Ala dipeptide. Thus, VCM cannot bind to pentadepsipeptide[D-Lac] or pentadepsipeptide[D-Ser]. The D-Ala-D-Lac variation shows high levels of resistance to VCM, especially in VanA type, wheras the D-Ala-D-Ser variation shows low levels of resistance. The modified pepidoglycan can interact with cross-linking enzymes (PBPs), thus cell wall is successfully formed.

[Genes]
* ddl (Q91_0368): D-alanine--D-alanine ligase B [K01921; EC 6.3.2.4]
* Q91_0709: Alanine racemase 1 [K01775; EC 5.1.1.1]
* murF (Q91_0361): UDP-N-acetylmuramoyl-tripeptide--D-alanyl-D-alanine ligase [K01929; EC 6.3.2.10]
* mraY (Q91_0362): Glycosyl transferase, family 4 [K01000; EC 2.7.8.13]
* murG (Q91_0365): UDP-N-acetylglucosamine--N-acetylmuramyl-pyrophosphoryl-undecaprenol N-acetylglucosamine transferase [K02563; EC 2.4.1.227]
